MAPK signaling pathway - yeast - Zygotorulaspora mrakii
KEGG pathway zmk04011
Organism: Zygotorulaspora mrakii (Eukaryotes > Fungi > Ascomycetes > Saccharomycetes)
Derived from the reference map by orthology, which does not show that the pathway is active here.
Only part of this genome's gene assignments is listed here.
Class: Environmental Information Processing > Signal transduction

The S. cerevisiae genome encodes multiple MAP kinase orthologs. One (Fus3) mediates cellular response to peptide pheromones. Another (Kss1) permits adjustment to nutrient limiting conditions. A third (Hog1) is necessary for survival under hyperosmotic conditions. A fourth (Slt2/Mpk1) is required for repair of injuries to the cell wall. As in mammalian cells, these pathways consist of a conserved module in which three kinases phosphorylate each other in sequence. The MAPK is phosphorylated by the MAPK/ERK kinase (MAPKK/MEK), which is itself phosphorylated by a MEK kinase (MAPKKK/MEKK).

Interactions and regulation (reference wiring, genes placed by orthology):
HG535_0F03120 [BAR1] inhibits HG535_0H03980 [MFAL].
HG535_0C04360 [RGA1_2] inhibits HG535_0F04660 [CDC42].
HG535_0F04660 [CDC42] activates the complex of HG535_0D03600 [PAK1] + HG535_0F02290 [CLA4].
HG535_0D03600 [PAK1] activates HG535_0F01750 [STE11] by phosphorylation.
HG535_0F01750 [STE11] activates HG535_0E05020 [STE7] by phosphorylation.
HG535_0E05020 [STE7] activates HG535_0A08670 [ERK]/HG535_0E03220 [ERK] by phosphorylation.
HG535_0F05130 [PTP2_3] inhibits HG535_0A08670 [ERK]/HG535_0E03220 [ERK] by dephosphorylation.
HG535_0D02340 [MSG5] inhibits HG535_0A08670 [ERK]/HG535_0E03220 [ERK] by dephosphorylation.
HG535_0D05570 [PDPK1]/HG535_0H03340 [PDPK1] activates HG535_0B05370 [PRKCA] by phosphorylation.
HG535_0B05370 [PRKCA] activates HG535_0H01050 [BCK1] by phosphorylation.
HG535_0H01050 [BCK1] activates HG535_0A05870 [MKK1_2] by phosphorylation.
HG535_0A05870 [MKK1_2] activates HG535_0A04660 [MAPK7] by phosphorylation.
HG535_0A04660 [MAPK7] indirectly inhibits HG535_0C05530 [MIH1].
HG535_0C05530 [MIH1] activates HG535_0C01210 [CDC28] by dephosphorylation.
HG535_0F05130 [PTP2_3] inhibits HG535_0A04660 [MAPK7] by dephosphorylation.
HG535_0D02340 [MSG5] inhibits HG535_0A04660 [MAPK7] by dephosphorylation.
HG535_0C05980 [RHOA] activates HG535_0B05370 [PRKCA].
HG535_0D04910 [HKR1] activates HG535_0F04660 [CDC42].
HG535_0F04660 [CDC42] activates the complex of HG535_0F02290 [CLA4] + HG535_0D03600 [PAK1].
The complex of HG535_0F02290 [CLA4] + HG535_0D03600 [PAK1] activates HG535_0F01750 [STE11] by phosphorylation.
HG535_0F01750 [STE11] activates HG535_0H00570 [PBS2] by phosphorylation.
HG535_0H00570 [PBS2] activates HG535_0G04040 [P38] by phosphorylation.
HG535_0G04040 [P38] activates HG535_0B01130 [HOT1] by phosphorylation.
HG535_0G04040 [P38] inhibits HG535_0A01820 [PRMT5] by phosphorylation.
HG535_0B01130 [HOT1] induces expression of HG535_0C02680 [GPD1].
HG535_0A01820 [PRMT5] inhibits HG535_0B05840 [SWE1].
HG535_0B05840 [SWE1] inhibits HG535_0C01210 [CDC28] by phosphorylation.
HG535_0E04330 [SHO1] activates HG535_0F04660 [CDC42].
HG535_0E04330 [SHO1] binds HG535_0F01750 [STE11] and HG535_0H00570 [PBS2].
HG535_0A05130 [SSK1] activates HG535_0A07450 [SSK2] by phosphorylation.
HG535_0A07450 [SSK2] activates HG535_0H00570 [PBS2] by phosphorylation.
HG535_0C02210 [PTC1] inhibits HG535_0G04040 [P38] by dephosphorylation.
HG535_0F05130 [PTP2_3] inhibits HG535_0G04040 [P38] by dephosphorylation.
HG535_0F00340 [TUP1] inhibits and induces expression of HG535_0B07070 [GRE2] group (HG535_0B07070 [GRE2], HG535_0C00290 [GRE2], HG535_0D06170 [GRE2], HG535_0D06190 [GRE2]).
HG535_0F04660 [CDC42] activates HG535_0D03600 [PAK1].

Genes:
HG535_0C02680: uncharacterized protein [K00006; EC 1.1.1.8]
HG535_0A08540: uncharacterized protein [K00706; EC 2.4.1.34]
HG535_0E00350: uncharacterized protein [K00706; EC 2.4.1.34]
HG535_0E05770: uncharacterized protein [K00888; EC 2.7.1.67]
HG535_0F04640: uncharacterized protein [K00889; EC 2.7.1.68]
HG535_0F03120: uncharacterized protein [K01383; EC 3.4.23.35]
HG535_0G00540: uncharacterized protein [K02218; EC 2.7.11.1]
HG535_0A01820: uncharacterized protein [K02516; EC 2.1.1.320]
HG535_0C05530: uncharacterized protein [K02555; EC 3.1.3.48]
HG535_0B05370: uncharacterized protein [K02677; EC 2.7.11.13]
HG535_0B05840: uncharacterized protein [K03114; EC 2.7.11.1]
HG535_0A01520: uncharacterized protein [K03781; EC 1.11.1.6]
HG535_0C01380: uncharacterized protein [K03781; EC 1.11.1.6]
HG535_0A08670: uncharacterized protein [K04371; EC 2.7.11.24]
HG535_0E03220: uncharacterized protein [K04371; EC 2.7.11.24]
HG535_0F04660: uncharacterized protein [K04393]
HG535_0D03600: uncharacterized protein [K04409; EC 2.7.11.1]
HG535_0G04040: uncharacterized protein [K04441; EC 2.7.11.24]
HG535_0A04660: uncharacterized protein [K04464; EC 2.7.11.24]
HG535_0C05980: uncharacterized protein [K04513]
HG535_0C01210: uncharacterized protein [K04563; EC 2.7.11.22]
HG535_0G03880: uncharacterized protein [K06009; EC 3.4.23.41]
HG535_0D05570: uncharacterized protein [K06276; EC 2.7.11.1]
HG535_0H03340: uncharacterized protein [K06276; EC 2.7.11.1]
HG535_0A06920: uncharacterized protein [K06650]
HG535_0F00340: uncharacterized protein [K06666]
HG535_0A05870: uncharacterized protein [K08294; EC 2.7.12.2]
HG535_0B03310: uncharacterized protein [K10591; EC 2.3.2.26]
HG535_0E05020: uncharacterized protein [K11226; EC 2.7.12.2]
HG535_0H00570: uncharacterized protein [K11227; EC 2.7.12.2]
HG535_0F01750: uncharacterized protein [K11228; EC 2.7.11.25]
HG535_0H01050: uncharacterized protein [K11229; EC 2.7.11.25]
HG535_0A07450: uncharacterized protein [K11230; EC 2.7.11.25]
HG535_0F06000: uncharacterized protein [K11231; EC 2.7.13.3]
HG535_0A05130: uncharacterized protein [K11233]
HG535_0H03980: uncharacterized protein [K11234]
HG535_0D02340: uncharacterized protein [K11240; EC 3.1.3.48]
HG535_0E04330: uncharacterized protein [K11246]
HG535_0C01170: uncharacterized protein [K12412]
HG535_0B07070: uncharacterized protein [K17741; EC 1.1.1.283]
HG535_0C00290: uncharacterized protein [K17741; EC 1.1.1.283]
HG535_0D06170: uncharacterized protein [K17741; EC 1.1.1.283]
HG535_0D06190: uncharacterized protein [K17741; EC 1.1.1.283]
HG535_0C02210: uncharacterized protein [K19704; EC 3.1.3.16]
HG535_0F05130: uncharacterized protein [K19806; EC 3.1.3.48]
HG535_0B01130: uncharacterized protein [K19815]
HG535_0F02290: uncharacterized protein [K19833; EC 2.7.11.1]
HG535_0C04360: uncharacterized protein [K19839]
HG535_0D04910: signaling mucin HKR1 [K19848]
